Organism: Spirochaeta africana DSM 8902, genome GCF_000242595.2 (Spirochaetota); 1 of 17 orthologous groups of one pathway present.

- Ycf37, Photosystem I assembly protein Ycf37, contains TPR repeats (COG5714): SPIAF_RS07145 (WP_014455496.1, 452 aa), SPIAF_RS07520 (WP_014455566.1, 366 aa)
Not found in this genome: PsaA (COG5701), PsaB (COG5702), PsaC (COG5703), PsaD (COG5704), PsaE (COG5705), PsaF (COG5706), PsaI (COG5707), PsaJ (COG5708), PsaK (COG5709), PsaL (COG5710), PsaM (COG5711), Ycf4 (COG5712), Ycf3 (COG5713), Ycf33 (COG5715), LHCA5 (COG5743), PsaX (COG5745)

Pathway or system: Photosystem I.
